# Propanoate metabolism - Azospirillum thermophilum
KEGG pathway azz00640
Organism: Azospirillum thermophilum (Prokaryotes > Bacteria > Alphaproteobacteria > Azospirillum)
The steps and any description are KEGG's general ones. This genome's genes are matched to them by orthology.
Class: Metabolism > Carbohydrate metabolism

Propanoyl-CoA metabolism, propanoyl-CoA => succinyl-CoA (module M00741, complete in this genome):
1) Propanoyl-CoA => (S)-Methylmalonyl-CoA. ATP + Propanoyl-CoA + HCO3- <=> ADP + Orthophosphate + (S)-Methylmalonyl-CoA (R01859, EC 6.4.1.3). Catalysed by propionyl-CoA carboxylase alpha subunit: DEW08_21795; propionyl-CoA carboxylase beta subunit: DEW08_21800.
2) (S)-Methylmalonyl-CoA <=> (R)-Methylmalonyl-CoA. (R)-Methylmalonyl-CoA <=> (S)-Methylmalonyl-CoA (R02765, EC 5.1.99.1). Catalysed by methylmalonyl-CoA/ethylmalonyl-CoA epimerase: mce (DEW08_18500).
3) (R)-Methylmalonyl-CoA <=> Succinyl-CoA (R00833, EC 5.4.99.2). Catalysed by methylmalonyl-CoA mutase: DEW08_21785.

Further reactions:
- Propanoyl-CoA <=> Propenoyl-CoA. Electron-transferring flavoprotein + Propanoyl-CoA <=> Reduced electron-transferring flavoprotein + Propenoyl-CoA (R04432, EC 1.3.8.1). Catalysed by butyryl-CoA dehydrogenase: DEW08_02740.
- Propenoyl-CoA <=> 3-Hydroxypropionyl-CoA. 3-Hydroxypropionyl-CoA <=> Propenoyl-CoA + H2O (R03045, EC 4.2.1.17). Catalysed by enoyl-CoA hydratase: DEW08_05715, DEW08_06075.
- 3-Oxopropanoate => Acetyl-CoA. 3-Oxopropanoate + CoA + NAD+ <=> Acetyl-CoA + CO2 + NADH + H+ (R00705, EC 1.2.1.18, 1.2.1.27). Catalysed by malonate-semialdehyde dehydrogenase (acetylating) / methylmalonate-semialdehyde dehydrogenase: mmsA (DEW08_26425), mmsA (DEW08_27665).
- 3-Oxopropanoate => Acetyl-CoA. 3-Oxopropanoate + CoA + NADP+ <=> Acetyl-CoA + CO2 + NADPH + H+ (R00706, EC 1.2.1.18). Catalysed by malonate-semialdehyde dehydrogenase (acetylating) / methylmalonate-semialdehyde dehydrogenase: mmsA.
- (Z)-But-2-ene-1,2,3-tricarboxylate <=> (2S,3R)-3-Hydroxybutane-1,2,3-tricarboxylate. (2S,3R)-3-Hydroxybutane-1,2,3-tricarboxylate <=> (Z)-But-2-ene-1,2,3-tricarboxylate + H2O (R04425, EC 4.2.1.99). Catalysed by aconitate hydratase 2 / 2-methylisocitrate dehydratase: acnB (DEW08_02995); aconitate hydratase A / 2-methylisocitrate dehydratase: acnA (DEW08_17420).
- (2S,3R)-3-Hydroxybutane-1,2,3-tricarboxylate <=> Succinate. (2S,3R)-3-Hydroxybutane-1,2,3-tricarboxylate <=> Pyruvate + Succinate (R00409, EC 4.1.3.30). Catalysed by isocitrate/methylisocitrate lyase: DEW08_17505.
- Propanoyl-CoA <=> Propionyladenylate. Propionyladenylate + CoA <=> AMP + Propanoyl-CoA (R00926, EC 6.2.1.1, 6.2.1.17). Catalysed by acetyl-CoA synthetase: DEW08_02685, acs (DEW08_17160), DEW08_23045; propionyl-CoA synthetase: prpE (DEW08_04665).
- Propionyladenylate <=> Propanoate. ATP + Propanoate <=> Diphosphate + Propionyladenylate (R01354, EC 6.2.1.1, 6.2.1.17). Catalysed by acetyl-CoA synthetase: DEW08_02685, acs, DEW08_23045; propionyl-CoA synthetase: prpE.
- Propanoyl phosphate <=> Propanoyl-CoA. Propanoyl-CoA + Orthophosphate <=> Propanoyl phosphate + CoA (R00921, EC 2.3.1.8). Catalysed by phosphate acetyltransferase: DEW08_09630, DEW08_27170.
- 2-Oxobutanoate <=> Propanoyl-CoA. 2-Oxobutanoate + CoA <=> Propanoyl-CoA + Formate (R06987, EC 2.3.1.54). Catalysed by formate C-acetyltransferase: DEW08_21895, DEW08_25275, DEW08_27155.
- Enzyme N6-(dihydrolipoyl)lysine => Enzyme N6-(lipoyl)lysine. Enzyme N6-(dihydrolipoyl)lysine + NAD+ <=> Enzyme N6-(lipoyl)lysine + NADH + H+ (R07618, EC 1.8.1.4). Catalysed by dihydrolipoyl dehydrogenase: lpdA (DEW08_13180), DEW08_15530.
- Propanoate <=> Propanoyl phosphate. ATP + Propanoate <=> ADP + Propanoyl phosphate (R01353, EC 2.7.2.1). Catalysed by acetate kinase: DEW08_09635, DEW08_27175.
- 3-Oxopropanoate <=> beta-Alanine. L-Alanine + 3-Oxopropanoate <=> Pyruvate + beta-Alanine (R00907, EC 2.6.1.18). Catalysed by beta-alanine--pyruvate transaminase: DEW08_26430.
- beta-Alanine <=> 3-Oxopropanoate. beta-Alanine + 2-Oxoglutarate <=> 3-Oxopropanoate + L-Glutamate (R00908, EC 2.6.1.19). Catalysed by 4-aminobutyrate aminotransferase / (S)-3-amino-2-methylpropionate transaminase / 5-aminovalerate transaminase: gabT (DEW08_22760).
- Acetyl-CoA => Malonyl-CoA. ATP + Acetyl-CoA + HCO3- <=> ADP + Orthophosphate + Malonyl-CoA (R00742, EC 6.4.1.2). Catalysed by acetyl-CoA carboxylase, biotin carboxylase subunit: accC (DEW08_11145), DEW08_25635; acetyl-CoA carboxylase carboxyl transferase subunit alpha: DEW08_08705; acetyl-CoA carboxylase carboxyl transferase subunit beta: DEW08_07910; acetyl-CoA carboxylase biotin carboxyl carrier protein: accB (DEW08_11140), DEW08_25640.
- Malonyl-CoA => Acetyl-CoA. Malonyl-CoA <=> Acetyl-CoA + CO2 (R00233, EC 4.1.1.9). Catalysed by malonyl-CoA decarboxylase: DEW08_14020.
- (S)-Methylmalonate semialdehyde => Propanoyl-CoA. (S)-Methylmalonate semialdehyde + CoA + NAD+ <=> Propanoyl-CoA + CO2 + NADH + H+ (R00935, EC 1.2.1.27). Catalysed by malonate-semialdehyde dehydrogenase (acetylating) / methylmalonate-semialdehyde dehydrogenase: mmsA.
- Succinate <=> Succinyl-CoA. ATP + Succinate + CoA <=> ADP + Orthophosphate + Succinyl-CoA (R00405, EC 6.2.1.5). Catalysed by succinyl-CoA synthetase alpha subunit: DEW08_16515, DEW08_18505; succinyl-CoA synthetase beta subunit: DEW08_16510, DEW08_18510.
- 2-Hydroxybutanoic acid <=> 2-Oxobutanoate. 2-Hydroxybutanoic acid + NAD+ <=> 2-Oxobutanoate + NADH + H+ (R01000, EC 1.1.1.27). Catalysed by L-lactate dehydrogenase: DEW08_06955.
- Glycerone phosphate => Methylglyoxal. Glycerone phosphate <=> Methylglyoxal + Orthophosphate (R01016, EC 4.2.3.3). Catalysed by methylglyoxal synthase: DEW08_26620.
- Methylglyoxal => Hydroxyacetone. Methylglyoxal + NADPH + H+ <=> Hydroxyacetone + NADP+ (R02528, EC 1.1.1.-). Catalysed by NADP-dependent alcohol dehydrogenase: DEW08_21430.
- Hydroxyacetone => Propane-1,2-diol. Propane-1,2-diol + NAD+ <=> Hydroxyacetone + NADH + H+ (R10717, EC 1.1.1.6). Catalysed by glycerol dehydrogenase: gldA (DEW08_14200).
- (S)-Lactaldehyde <=> Methylglyoxal. (S)-Lactaldehyde + NAD+ <=> Methylglyoxal + NADH + H+ (R10715, EC 1.1.1.6). Catalysed by glycerol dehydrogenase: gldA.

Modules complete in this genome:
- Propanoyl-CoA metabolism, propanoyl-CoA => succinyl-CoA (M00741)
